Tricarboxylic acid cycle in Trujillonella endophytica

Class: Carbohydrate metabolism. Proteins placed by automatic annotation (unreviewed entries).

Sub-pathway: (S)-malate from fumarate
Step 1 of 1: fumarate hydratase (EC 4.2.1.2). Genes: fumC (SAMN05660991_01709, A0A1H8SGZ7)
  (S)-malate = fumarate + H2O [RHEA:12460]

Sub-pathway: oxaloacetate from (S)-malate (quinone route)
Step 1 of 1: malate dehydrogenase (quinone) (EC 1.1.5.4). Genes: mqo (SAMN05660991_02623, A0A1H8U262)
  (S)-malate + a quinone = a quinol + oxaloacetate [RHEA:46012]

Sub-pathway: isocitrate from oxaloacetate
Step 1 of 2: citrate synthase (unknown stereospecificity) (EC 2.3.3.16); citrate (Si)-synthase (EC 2.3.3.1). Genes: SAMN05660991_01710 (A0A1H8SH08)
  oxaloacetate + acetyl-CoA + H2O = citrate + CoA + H(+) [RHEA:16845]
Step 2 of 2: aconitate hydratase (EC 4.2.1.3). Genes: SAMN05660991_00264 (A0A1H8PMJ7)
  citrate = D-threo-isocitrate [RHEA:10336]

Sub-pathway: succinyl-CoA from 2-oxoglutarate (dehydrogenase route)
Step 1 of 1: dihydrolipoyllysine-residue succinyltransferase (EC 2.3.1.61); oxoglutarate dehydrogenase (succinyl-transferring) (EC 1.2.4.2). Genes: SAMN05660991_02371 (A0A1H8TLC2)
  N(6)-[(R)-dihydrolipoyl]-L-lysyl-[protein] + succinyl-CoA = N(6)-[(R)-S(8)-succinyldihydrolipoyl]-L-lysyl-[protein] + CoA [RHEA:15213]
  N(6)-[(R)-lipoyl]-L-lysyl-[protein] + 2-oxoglutarate + H(+) = N(6)-[(R)-S(8)-succinyldihydrolipoyl]-L-lysyl-[protein] + CO2 [RHEA:12188]

Sub-pathway: succinate from succinyl-CoA (ligase route)
Step 1 of 1: succinate--CoA ligase (ADP-forming) (EC 6.2.1.5); succinate--CoA ligase (GDP-forming) (EC 6.2.1.4). Genes: sucC (SAMN05660991_01274, A0A1H8RQL2), sucD (SAMN05660991_01275, A0A1H8RS50)
  succinate + ATP + CoA = succinyl-CoA + ADP + phosphate [RHEA:17661]
  GTP + succinate + CoA = succinyl-CoA + GDP + phosphate [RHEA:22120]

Not placed at a step:
Other members. Genes: SAMN05660991_00412 (A0A1H8PWJ4), SAMN05660991_03265 (A0A1H8V3I3)
